EMBL GEMs Paracoccus isoporae DSM 22220: Histidine metabolism
Organism: Paracoccus isoporae DSM 22220
16 reactions and 17 genes.
The model file names no subsystems; reactions are grouped by the subsystem or pathway that their identifiers have in BiGG, VMH, KEGG or MetaCyc, so a group may be only a fragment of its pathway.

- Allantoate + H2O ⇌ (-)-Ureidoglycolate + Urea in the cytosol. Allantoate amidinohydrolase  reversible (EC 3.5.3.4), no gene assigned.
- H2O + N-Formyl-L-glutamate → Formate + L-Glutamate + 2 H+ in the cytosol. N-Formyl-L-glutamate amidohydrolase (EC 3.5.1.68), encoded by WP_090520996.1.
- L-Glutamate + 3-(Imidazol-4-yl)-2-oxopropyl phosphate → 2-Oxoglutarate + L-Histidinol phosphate in the cytosol. Histidinol-phosphate transaminase (EC 2.6.1.9), encoded by WP_090522638.1.
- H2O + L-Histidinol phosphate → L-Histidinol + Phosphate in the cytosol. Histidinol-phosphatase (EC 3.1.3.15), no gene assigned.
- H2O + L-Histidinol + 2 NAD+ → 3 H+ + L-Histidine + 2 NADH in the cytosol. Histidinol dehydrogenase (EC 1.1.1.23), encoded by WP_090522364.1 or WP_090522383.1 or WP_090522720.1.
- L-Histidine → Ammonium + Urocanate in the cytosol. Histidase r (EC 4.3.1.3), encoded by WP_090524141.1.
- H2O + Urocanate → 4-Imidazolone-5-propanoate in the cytosol. Urocanase (EC 4.2.1.49), encoded by WP_090524142.1.
- H2O + 4-Imidazolone-5-propanoate → H+ + N-Formimidoyl-L-glutamate in the cytosol. Imidazolonepropionase (EC 3.5.2.7), encoded by WP_090524139.1.
- H+ + H2O + N-Formimidoyl-L-glutamate → L-Glutamate + Formamide in the cytosol. Formimidoylglutamase (EC 3.5.3.8), encoded by WP_090520472.1.
- ATP + Alpha-D-Ribose 5-phosphate ⇌ AMP + H+ + 5-Phospho-alpha-D-ribose 1-diphosphate in the cytosol. Phosphoribosylpyrophosphate synthetase (EC 2.7.6.1), encoded by WP_090525389.1.
- ATP + 5-Phospho-alpha-D-ribose 1-diphosphate → Diphosphate + 1-(5-Phosphoribosyl)-ATP in the cytosol. ATP phosphoribosyltransferase (EC 2.4.2.17), encoded by WP_090522905.1.
- H2O + 1-(5-Phosphoribosyl)-ATP → H+ + Diphosphate + 1-(5-Phosphoribosyl)-AMP in the cytosol. Phosphoribosyl-ATP pyrophosphatase (EC 3.6.1.31), encoded by WP_090519932.1 or WP_090521772.1.
- H2O + 1-(5-Phosphoribosyl)-AMP → 1-(5-Phosphoribosyl)-5-[(5-phosphoribosylamino)methylideneamino]imidazole-4-carboxamide in the cytosol. Phosphoribosyl-AMP cyclohydrolase (EC 3.5.4.19), encoded by WP_090519932.1 or WP_090521772.1.
- 1-(5-Phosphoribosyl)-5-[(5-phosphoribosylamino)methylideneamino]imidazole-4-carboxamide ⇌ 5-[(5-phospho-1-deoxyribulos-1-ylamino)methylideneamino]-1-(5-phosphoribosyl)imidazole-4-carboxamide in the cytosol. 1-(5-phosphoribosyl)-5-[(5-phosphoribosylamino)methylideneamino)imidazole-4-carboxamide isomerase (EC 5.3.1.16), encoded by WP_090519928.1.
- L-Glutamine + 5-[(5-phospho-1-deoxyribulos-1-ylamino)methylideneamino]-1-(5-phosphoribosyl)imidazole-4-carboxamide → 5-Amino-1-(5-Phospho-D-ribosyl)imidazole-4-carboxamide + D-erythro-1-(Imidazol-4-yl)glycerol 3-phosphate + L-Glutamate + H+ in the cytosol. Imidazole-glycerol-3-phosphate synthase (EC 4.1.3.-), encoded by WP_090519931.1 or (WP_090519924.1 and WP_090519931.1).
- D-erythro-1-(Imidazol-4-yl)glycerol 3-phosphate → H2O + 3-(Imidazol-4-yl)-2-oxopropyl phosphate in the cytosol. Imidazoleglycerol-phosphate dehydratase (EC 4.2.1.19), encoded by WP_090519922.1.